Organism: Rattus norvegicus (translated from human by orthology)

Regulation collected from pathway and interaction resources:
1. Cdk7 acts on [this gene product] [PhosphoSite; PMID 34298635]
2. Signalling regulators without a cited paper, each acts on [this gene product]: Cdk9 [PhosphoSite]

Target: A6JY77
Identifier: A6JY77